Organism: Pseudomonas batumici. Proteins placed by automatic annotation (unreviewed entries).

Sub-pathway: (R)-lactate from methylglyoxal
Step 1 of 2: lactoylglutathione lyase (EC 4.4.1.5). Genes: UCMB321_2569 (A0A0C2I9N7)
  (R)-S-lactoylglutathione = methylglyoxal + glutathione [RHEA:19069]
Step 2 of 2: hydroxyacylglutathione hydrolase (EC 3.1.2.6). Genes: gloB (UCMB321_0180, A0A0C2F441)
  an S-(2-hydroxyacyl)glutathione + H2O = a 2-hydroxy carboxylate + glutathione + H(+) [RHEA:21864]

Pathway: methylglyoxal degradation (secondary metabolite metabolism) in Pseudomonas batumici.
